MapMan bin: RNA biosynthesis > transcriptional regulation > transcription factor (ULT)
Species: Lonicera japonica
Database: MapMan bin assignment (PLAZA 5.0)
Identifier: 15.5.42
Parent bin: RNA biosynthesis > transcriptional regulation

Genes assigned to this bin (3):
- Lj1A734T67
- Lj8A116T74
- Lj8A159T101
